One subsystem of EMBL GEMs Nocardiopsis ganjiahuensis DSM 45031, a genome-scale metabolic model of Nocardiopsis ganjiahuensis DSM 45031: 3 reactions and 7 genes.
The model file names no subsystems; reactions are grouped by the subsystem or pathway that their identifiers have in BiGG, VMH, KEGG or MetaCyc, so a group may be only a fragment of its pathway.

1. Acetyl-CoA synthase (propionate), EC 6.2.1.17
   ATP + CoA + Propionate (n-C3:0) => AMP + Propanoyl-CoA + Diphosphate  (cytosol)
   Genes: WP_017589179.1 or WP_017590137.1

2. Propionyl-CoA carboxylase, EC 6.4.1.3
   ATP + Bicarbonate + Propanoyl-CoA => ADP + H+ + (S)-Methylmalonyl-CoA + Phosphate  (cytosol)
   Genes: (WP_017588785.1 and WP_017588850.1) or (WP_017588849.1 and WP_017588850.1) or (WP_017588849.1 and WP_017588890.1)

3. (S)-Methylmalonate semialdehyde:NAD+ oxidoreductase (CoA-propanoylating), EC 1.2.1.27
   CoA + NAD+ + (S)-Methylmalonate semialdehyde => CO2 + NADH + Propanoyl-CoA  (cytosol)
   Genes: WP_017585039.1

Subsystem: Propanoate metabolism